Inflammatory bowel disease - Chionomys nivalis (European snow vole)
KEGG pathway cnl05321
Organism: Chionomys nivalis (European snow vole) (Eukaryotes > Animals > Mammals > Rodents)
Projected from a reference pathway through KEGG orthologs, so not all of it need apply to this organism.
Only part of this genome's gene assignments is listed here.
Class: Human Diseases > Immune disease

[Interactions and regulation (reference wiring, genes placed by orthology)]
Tlr2 activates Nfkb1/Rela.
Nfkb1/Rela induces expression of Tnf.
Stat1 induces expression of Tbx21.
Tbx21 inhibits and induces expression of Il5.
Tbx21 induces expression of Il12rb2.
Il12rb2 activates Stat4.
Il12rb2 indirectly induces expression of Il18rap.
Stat4 induces expression of Il2.
Il18rap indirectly activates Jun and Nfkb1/Rela.
130872819 [IL18] activates Il18rap.
Nfkb1/Rela induces expression of Il12a/Il12b.
Il12a/Il12b activates Il12rb2.
Tgfb1/Tgfb2/Tgfb3 indirectly activates Smad2/Smad3/130874603 [SMAD2].
Il6 indirectly activates Stat3.
Il21r activates Stat3.
Stat3 indirectly activates Il23r.
Il23r activates Stat3.
Stat3 induces expression of Rorc and Rora.
Rora induces expression of Il17a/Il17f and Il22.
Rorc induces expression of Il17a/Il17f and Il22.
Foxp3 inhibits Rorc.
Il23a activates Il23r.
Il4r activates Stat6.
Stat6 induces expression of Il10.
Tgfb1/Tgfb2/Tgfb3 indirectly activates Foxp3.

[Genes]
Nfkb1 (130889425): nuclear factor NF-kappa-B p105 subunit [K02580]
Tnf (130862300): tumor necrosis factor superfamily, member 2 [K03156]
Nfatc1 (130886686): nuclear factor of activated T-cells, cytoplasmic 1 [K04446]
Jun (130884233): transcription factor AP-1 [K04448]
130874603: mothers against decapentaplegic homolog 2 [K04500]
Smad2 (130886841): mothers against decapentaplegic homolog 2 [K04500]
Il1b (130881861): interleukin 1 beta [K04519]
Stat3 (130877197): signal transducer and activator of transcription 3 [K04692]
Rela (130880360): transcription factor p65 [K04735]
Il12rb2 (130881515): interleukin 12 receptor beta-2 [K05064]
Il23r (130879377): interleukin 23 receptor [K05065]
Il4r (130880712): interleukin 4 receptor [K05071]
Il21r (130880536): interleukin 21 receptor [K05075]
Il18rap (130862238): interleukin 18 receptor accessory protein [K05174]
Il6 (130887863): interleukin 6 [K05405]
Il12a (130866018): interleukin 12A [K05406]
Il12b (130878780): interleukin 12B [K05425]
Il23a (130866646): interleukin 23 subunit alpha [K05426]
Il5 (130876834): interleukin 5 [K05428]
Il2 (130865728): interleukin 2 [K05429]
Il13 (130878820): interleukin 13 [K05435]
Il10 (130875108): interleukin 10 [K05443]
Il22 (130866627): interleukin 22 [K05445]
130872819: interleukin 18 [K05482]
Il17a (130890369): interleukin 17A [K05489]
Il17f (130862422): interleukin 17F [K05494]
Rora (130872437): RAR-related orphan receptor alpha [K08532]
Rorc (130889610): RAR-related orphan receptor gamma [K08534]
Tlr2 (130865924): toll-like receptor 2 [K10159]
Foxp3 (130867776): forkhead box P3 [K10163]
Nod2 (130863987): nucleotide-binding oligomerization domain-containing protein 2 [K10165]
Tbx21 (130878257): T-box protein 21 [K10166]
Stat1 (130867068): signal transducer and activator of transcription 1 [K11220]
Stat4 (130866813): signal transducer and activator of transcription 4 [K11222]
Stat6 (130866330): signal transducer and activator of transcription 6 [K11225]
Tgfb1 (130870486): transforming growth factor beta-1 [K13375]
Tgfb2 (130874758): transforming growth factor beta-2 [K13376]
Tgfb3 (130882534): transforming growth factor beta-3 [K13377]
Smad3 (130872473): mothers against decapentaplegic homolog 3 [K23605]
